Organism: Enterococcus pallens ATCC BAA-351. Proteins placed by automatic annotation (unreviewed entries).

Sub-pathway: UDP-alpha-D-glucuronate from UDP-alpha-D-glucose
Step 1 of 1: UDP-glucose 6-dehydrogenase (EC 1.1.1.22). Genes: UAU_01829 (R2QEJ9), UAU_02484 (R2QEX4)
  UDP-alpha-D-glucose + 2 NAD(+) + H2O = UDP-alpha-D-glucuronate + 2 NADH + 3 H(+) [RHEA:23596]

Pathway: UDP-alpha-D-glucuronate biosynthesis (nucleotide-sugar biosynthesis) in Enterococcus pallens ATCC BAA-351.
